D-alanine biosynthesis in Aliiruegeria haliotis

Class: Amino-acid biosynthesis. Proteins placed by automatic annotation (unreviewed entries).

Sub-pathway: D-alanine from L-alanine
Step 1 of 1: alanine racemase (EC 5.1.1.1). Genes: CLV78_102400 (A0A2T0RVY8)
  L-alanine = D-alanine [RHEA:20249]
